Type III secretion system in Bizionia M204

Genome GCF_023205095.1 (Bacteroidota); 2 of 37 orthologous groups present.

- MltE, Lytic murein transglycosylase or regulatory protein (may contain LysM/invasin domain), includes type III secretion system proteins IagB/IpgF/YsaH (COG0741): GMA17_RS07000 (WP_248400436.1, 309 aa)
- YopM, Type III secretion system effector YopM, contains leucine-rich repeats (COG4886): GMA17_RS00465 (WP_248397927.1, 246 aa)
Not found in this genome: FlgN (COG3418), LcrH (COG6021), LcrQ (COG6030), SctA (COG6009), SctB (COG6010), SctD (COG6011), SctE (COG5613), SctF (COG6012), SctG (COG3126), SctI (COG6013), SctJ (COG4669), SctK (COG6014), SctL (COG1317), SctN (COG1157), SctO (COG6015), SctP (COG6016), SctQ (COG1886), SctR (COG4790), SctS (COG4794), SctT (COG4791), SctU (COG4792), SctV (COG4789), SctW (COG6017), SycN (COG6023), TyeA (COG6024), YlqH (COG2257), YopE (COG6025), YopH (COG5599), YopP (COG6026), YopR (COG6028), YopT (COG6029), YscB (COG6020), YscE (COG6019), YscG (COG6018), YscX (COG6022)
